# Lysine biosynthesis - Aeribacillus pallidus
KEGG pathway apak00300
Organism: Aeribacillus pallidus (Prokaryotes > Bacteria > Bacilli > Aeribacillus)
Projected from a reference pathway through KEGG orthologs, so not all of it need apply to this organism.
Class: Metabolism > Amino acid metabolism

Lysine biosynthesis, acetyl-DAP pathway, aspartate => lysine (module M00525, complete in this genome):
1) L-Aspartate => 4-Phospho-L-aspartate. ATP + L-Aspartate <=> ADP + 4-Phospho-L-aspartate (R00480, EC 2.7.2.4). Catalysed by aspartate kinase: AP3564_15930, AP3564_11520.
2) 4-Phospho-L-aspartate => L-Aspartate 4-semialdehyde. L-Aspartate 4-semialdehyde + Orthophosphate + NADP+ <=> 4-Phospho-L-aspartate + NADPH + H+ (R02291, EC 1.2.1.11). Catalysed by aspartate-semialdehyde dehydrogenase: AP3564_15935.
3) L-Aspartate 4-semialdehyde => (2S,4S)-4-Hydroxy-2,3,4,5-tetrahydrodipicolinate. L-Aspartate 4-semialdehyde + Pyruvate <=> (2S,4S)-4-Hydroxy-2,3,4,5-tetrahydrodipicolinate + H2O (R10147, EC 4.3.3.7). Catalysed by 4-hydroxy-tetrahydrodipicolinate synthase: AP3564_15925, AP3564_08710, AP3564_00595.
4) (2S,4S)-4-Hydroxy-2,3,4,5-tetrahydrodipicolinate => 2,3,4,5-Tetrahydrodipicolinate. 2,3,4,5-Tetrahydrodipicolinate + NAD+ + H2O <=> (2S,4S)-4-Hydroxy-2,3,4,5-tetrahydrodipicolinate + NADH + H+ (R04198, EC 1.17.1.8). Catalysed by 4-hydroxy-tetrahydrodipicolinate reductase: AP3564_17040. Alternatively: 2,3,4,5-Tetrahydrodipicolinate + NADP+ + H2O <=> (2S,4S)-4-Hydroxy-2,3,4,5-tetrahydrodipicolinate + NADPH + H+ (R04199, EC 1.17.1.8). Catalysed by 4-hydroxy-tetrahydrodipicolinate reductase: AP3564_17040.
5) 2,3,4,5-Tetrahydrodipicolinate => N-Acetyl-L-2-amino-6-oxopimelate. 2,3,4,5-Tetrahydrodipicolinate + Acetyl-CoA + H2O <=> N-Acetyl-L-2-amino-6-oxopimelate + CoA (R04364, EC 2.3.1.89). Catalysed by tetrahydrodipicolinate N-acetyltransferase: AP3564_11985.
6) N-Acetyl-L-2-amino-6-oxopimelate => N6-Acetyl-LL-2,6-diaminoheptanedioate. N6-Acetyl-LL-2,6-diaminoheptanedioate + 2-Oxoglutarate <=> N-Acetyl-L-2-amino-6-oxopimelate + L-Glutamate (R04467, EC 2.6.1.-). Catalysed by aminotransferase: AP3564_11875.
7) N6-Acetyl-LL-2,6-diaminoheptanedioate <=> LL-2,6-Diaminoheptanedioate. N6-Acetyl-LL-2,6-diaminoheptanedioate + H2O <=> Acetate + LL-2,6-Diaminoheptanedioate (R02733, EC 3.5.1.47). Catalysed by N-acetyldiaminopimelate deacetylase: AP3564_11990.
8) LL-2,6-Diaminoheptanedioate <=> meso-2,6-Diaminoheptanedioate (R02735, EC 5.1.1.7). Catalysed by diaminopimelate epimerase: AP3564_09095.
9) meso-2,6-Diaminoheptanedioate => L-Lysine. meso-2,6-Diaminoheptanedioate <=> L-Lysine + CO2 (R00451, EC 4.1.1.20). Catalysed by diaminopimelate decarboxylase: AP3564_17490.

Lysine biosynthesis, succinyl-DAP pathway, aspartate => lysine (module M00016, partly present):
1) L-Aspartate => 4-Phospho-L-aspartate. Reaction R00480 (AP3564_15930, AP3564_11520), as in step 1 of module M00525.
2) 4-Phospho-L-aspartate => L-Aspartate 4-semialdehyde. Reaction R02291 (AP3564_15935), as in step 2 of module M00525.
3) L-Aspartate 4-semialdehyde => (2S,4S)-4-Hydroxy-2,3,4,5-tetrahydrodipicolinate. Reaction R10147 (AP3564_15925, AP3564_08710, AP3564_00595), as in step 3 of module M00525.
4) (2S,4S)-4-Hydroxy-2,3,4,5-tetrahydrodipicolinate => 2,3,4,5-Tetrahydrodipicolinate. Reaction R04198 (AP3564_17040), as in step 4 of module M00525. Alternatively: Reaction R04199 (AP3564_17040), as in step 4 of module M00525.
5) 2,3,4,5-Tetrahydrodipicolinate => N-Succinyl-2-L-amino-6-oxoheptanedioate. Reaction R04365. No gene is listed for this step.
6) N-Succinyl-2-L-amino-6-oxoheptanedioate <=> N-Succinyl-LL-2,6-diaminoheptanedioate. N-Succinyl-LL-2,6-diaminoheptanedioate + 2-Oxoglutarate <=> N-Succinyl-2-L-amino-6-oxoheptanedioate + L-Glutamate (R04475, EC 2.6.1.17). Catalysed by acetylornithine/N-succinyldiaminopimelate aminotransferase: AP3564_10045.
7) N-Succinyl-LL-2,6-diaminoheptanedioate => LL-2,6-Diaminoheptanedioate. N-Succinyl-LL-2,6-diaminoheptanedioate + H2O <=> Succinate + LL-2,6-Diaminoheptanedioate (R02734, EC 3.5.1.18). Catalysed by succinyl-diaminopimelate desuccinylase: AP3564_09685.
8) LL-2,6-Diaminoheptanedioate <=> meso-2,6-Diaminoheptanedioate. Reaction R02735 (AP3564_09095), as in step 8 of module M00525.
9) meso-2,6-Diaminoheptanedioate => L-Lysine. Reaction R00451 (AP3564_17490), as in step 9 of module M00525.

Further reactions:
- meso-2,6-Diaminoheptanedioate => UDP-N-acetylmuramoyl-L-alanyl-gamma-D-glutamyl-meso-2,6-diaminopimelate. ATP + UDP-N-acetylmuramoyl-L-alanyl-D-glutamate + meso-2,6-Diaminoheptanedioate <=> ADP + Orthophosphate + UDP-N-acetylmuramoyl-L-alanyl-gamma-D-glutamyl-meso-2,6-diaminopimelate (R02788, EC 6.3.2.13). Catalysed by UDP-N-acetylmuramoyl-L-alanyl-D-glutamate--2,6-diaminopimelate ligase: AP3564_16695.
- UDP-N-acetylmuramoyl-L-alanyl-gamma-D-glutamyl-meso-2,6-diaminopimelate => UDP-N-acetylmuramoyl-L-alanyl-D-glutamyl-6-carboxy-L-lysyl-D-alanyl-D-alanine. ATP + UDP-N-acetylmuramoyl-L-alanyl-gamma-D-glutamyl-meso-2,6-diaminopimelate + D-Alanyl-D-alanine <=> ADP + Orthophosphate + UDP-N-acetylmuramoyl-L-alanyl-D-glutamyl-6-carboxy-L-lysyl-D-alanyl-D-alanine (R04617, EC 6.3.2.10). Catalysed by UDP-N-acetylmuramoyl-tripeptide--D-alanyl-D-alanine ligase: AP3564_06760.
- L-Homoserine <=> L-Aspartate 4-semialdehyde. L-Homoserine + NAD+ <=> L-Aspartate 4-semialdehyde + NADH + H+ (R01773, EC 1.1.1.3). Catalysed by homoserine dehydrogenase: AP3564_09060.
- L-Homoserine <=> L-Aspartate 4-semialdehyde. L-Homoserine + NADP+ <=> L-Aspartate 4-semialdehyde + NADPH + H+ (R01775, EC 1.1.1.3). Catalysed by homoserine dehydrogenase: AP3564_09060.

Compounds on the reference map, across all species:
Acetyl-CoA; 2-Oxoglutarate; L-Lysine; L-Aspartate; L-Homoserine; 2-Oxoadipate; L-Aspartate 4-semialdehyde; N6-(L-1,3-Dicarboxypropyl)-L-lysine; LL-2,6-Diaminoheptanedioate; meso-2,6-Diaminoheptanedioate; L-2-Aminoadipate; (R)-2-Hydroxybutane-1,2,4-tricarboxylate; 4-Phospho-L-aspartate; L-2-Amino-6-oxoheptanedioate; 2,3,4,5-Tetrahydrodipicolinate; (Z)-But-1-ene-1,2,4-tricarboxylate; L-2-Aminoadipate 6-semialdehyde; N6-Acetyl-LL-2,6-diaminoheptanedioate; N-Succinyl-LL-2,6-diaminoheptanedioate; N-Succinyl-2-L-amino-6-oxoheptanedioate; UDP-N-acetylmuramoyl-L-alanyl-gamma-D-glutamyl-meso-2,6-diaminopimelate; UDP-N-acetylmuramoyl-L-alanyl-D-glutamyl-6-carboxy-L-lysyl-D-alanyl-D-alanine; alpha-Aminoadipoyl-S-acyl enzyme; N-Acetyl-L-2-amino-6-oxopimelate; L-2-Aminoadipate adenylate; Homoisocitrate; L-Pyrrolysine; LysW-gamma-L-alpha-aminoadipate; LysW-gamma-L-alpha-aminoadipyl 6-phosphate; LysW-gamma-L-alpha-aminoadipate 6-semialdehyde; LysW-gamma-L-lysine; (2S,4S)-4-Hydroxy-2,3,4,5-tetrahydrodipicolinate; (2R,3R)-3-Methylornithine; (2R,3R)-3-Methylornithinyl-N6-lysine; (2R,3R)-3-Methylglutamyl-5-semialdehyde-N6-lysine

Modules complete in this genome:
- Lysine biosynthesis, acetyl-DAP pathway, aspartate => lysine (M00525)

Related pathways:
- Glycolysis / Gluconeogenesis; Citrate cycle (TCA cycle); Alanine, aspartate and glutamate metabolism; Glycine, serine and threonine metabolism; Lysine degradation; Peptidoglycan biosynthesis; Pyruvate metabolism
